Organism: Physcomitrium patens
Source: MapMan bin assignment (PLAZA 5.0)

Genes assigned to this bin (1):
- LOC112290930 (thioredoxin-like protein CITRX, chloroplastic)

MapMan bin: RNA biosynthesis > organelle machinery > RNA polymerase activities > plastid-encoded RNA polymerase (PEP) complex > essential co-factor components > component PAP10/TrxZ
Identifier: 15.6.1.2.2.10
Parent bin: RNA biosynthesis > organelle machinery > RNA polymerase activities > plastid-encoded RNA polymerase (PEP) complex > essential co-factor components
